trehalose degradation I (low osmolarity) in Paragemmobacter aquarius
Subsystem of Gemmobacter-aquarius (paromita98/RECONSTRUCTION-OF-GENOME-SCALE-METABOLIC-MODEL), a genome-scale metabolic model of Paragemmobacter aquarius. It holds 5 reactions and 2 genes.

1. alpha,alpha-Trehalose-6-phosphate phosphoglucohydrolase, EC 3.2.1.93
   H2O + Trehalose 6-phosphate -> D-Glucose + D-glucose-6-phosphate  (cytosol)
   Genes: NZ_CP028918_1_1682275_1683900 or NZ_CP028918_1_208434_210008

2. ATP:D-glucose 6-phosphotransferase, EC 2.7.1.1, 2.7.1.2
   D-Glucose + ATP -> H+ + ADP + D-glucose-6-phosphate  (cytosol)

3. R06113, EC 3.2.1.93
   H2O + Trehalose 6-phosphate -> beta-D-Glucose + beta-D-Glucose 6-phosphate  (cytosol)
   Genes: NZ_CP028918_1_1682275_1683900 or NZ_CP028918_1_208434_210008

4. ATP:beta-D-glucose 6-phosphotransferase, EC 2.7.1.1, 2.7.1.2
   beta-D-Glucose + ATP -> H+ + ADP + beta-D-Glucose 6-phosphate  (cytosol)

5. ATP:alpha-D-glucose 6-phosphotransferase, EC 2.7.1.1, 2.7.1.2
   ATP + ALPHA-D-GLUCOSE -> H+ + ADP + 6-O-phosphonato-alpha-D-glucopyranose  (cytosol)

Genes: NZ_CP028918_1_1682275_1683900, NZ_CP028918_1_208434_210008